biotin biosynthesis I in Aeromonas bestiarum
Subsystem of Aeromonas_bestiarum_S24_bc24__testmultiplegenomes_RAST_fbamodel_SEED_model (TheMEMOLab/SalmonMicrobialGenomeAtlas_SMGA), a genome-scale metabolic model of Aeromonas bestiarum. It holds 8 reactions and 11 genes.
The model file names no subsystems; reactions are grouped by the subsystem or pathway that their identifiers have in BiGG, VMH, KEGG or MetaCyc, so a group may be only a fragment of its pathway.

1. 3 oxo glutaryl acp methyl ester synthase (rxn47768_c0)
   Malonyl-acyl-carrierprotein- + Malonyl-acp-methyl-ester <-> CO2 + ACP + 3-Ketoglutaryl-ACP-methyl-ester  (cytosol_0)
   Genes: Aeromonas_bestiarum_S24_bc24__testmultiplegenomes.RAST.CDS.2620 or Aeromonas_bestiarum_S24_bc24__testmultiplegenomes.RAST.CDS.1613 or Aeromonas_bestiarum_S24_bc24__testmultiplegenomes.RAST.CDS.2879 or Aeromonas_bestiarum_S24_bc24__testmultiplegenomes.RAST.CDS.1610 or Aeromonas_bestiarum_S24_bc24__testmultiplegenomes.RAST.CDS.1596

2. 3-oxo-glutaryl-[acp] methyl ester reductase (rxn21857_c0), EC 1.1.1.100
   NADPH + H+ + 3-Ketoglutaryl-ACP-methyl-ester <-> NADP + 3-Hydroxyglutaryl-ACP-methyl-ester  (cytosol_0)
   Genes: Aeromonas_bestiarum_S24_bc24__testmultiplegenomes.RAST.CDS.1612 or Aeromonas_bestiarum_S24_bc24__testmultiplegenomes.RAST.CDS.2881

3. RXN-11477 (rxn21858_c0), EC 4.2.1.59
   3-Hydroxyglutaryl-ACP-methyl-ester -> H2O + Enoylglutaryl-ACP-methyl-esters  (cytosol_0)
   Genes: Aeromonas_bestiarum_S24_bc24__testmultiplegenomes.RAST.CDS.3953

4. RXN-11478 (rxn21859_c0), EC 1.3.1.10
   NADPH + H+ + Enoylglutaryl-ACP-methyl-esters <-> NADP + Glutaryl-ACP-methyl-esters  (cytosol_0)
   Genes: Aeromonas_bestiarum_S24_bc24__testmultiplegenomes.RAST.CDS.2437 or Aeromonas_bestiarum_S24_bc24__testmultiplegenomes.RAST.CDS.570

5. RXN-11479 (rxn21860_c0), EC 2.3.1.41
   Malonyl-acyl-carrierprotein- + Glutaryl-ACP-methyl-esters -> CO2 + ACP + 3-Ketopimeloyl-ACP-methyl-esters  (cytosol_0)
   Genes: Aeromonas_bestiarum_S24_bc24__testmultiplegenomes.RAST.CDS.2620 or Aeromonas_bestiarum_S24_bc24__testmultiplegenomes.RAST.CDS.1610 or Aeromonas_bestiarum_S24_bc24__testmultiplegenomes.RAST.CDS.1596 or Aeromonas_bestiarum_S24_bc24__testmultiplegenomes.RAST.CDS.1613

6. 3-oxo-pimeloyl-[acp] methyl ester reductase (rxn21861_c0), EC 1.1.1.100
   NADPH + H+ + 3-Ketopimeloyl-ACP-methyl-esters <-> NADP + 3-hydroxypimeloyl-ACP-methyl-esters  (cytosol_0)
   Genes: Aeromonas_bestiarum_S24_bc24__testmultiplegenomes.RAST.CDS.1612 or Aeromonas_bestiarum_S24_bc24__testmultiplegenomes.RAST.CDS.2881

7. RXN-11481 (rxn21862_c0), EC 4.2.1.59
   3-hydroxypimeloyl-ACP-methyl-esters -> H2O + Enoylpimeloyl-ACP-methyl-esters  (cytosol_0)
   Genes: Aeromonas_bestiarum_S24_bc24__testmultiplegenomes.RAST.CDS.3953

8. biotin synthase (rxn17731_c0), EC 2.8.1.6
   2 S-Adenosyl-L-methionine + L-Cysteine + Dethiobiotin -> L-Alanine + 2 L-Methionine + BIOT + 2 5'-Deoxyadenosine  (cytosol_0)
   Genes: Aeromonas_bestiarum_S24_bc24__testmultiplegenomes.RAST.CDS.3583

Genes: Aeromonas_bestiarum_S24_bc24__testmultiplegenomes.RAST.CDS.1612, Aeromonas_bestiarum_S24_bc24__testmultiplegenomes.RAST.CDS.2881, Aeromonas_bestiarum_S24_bc24__testmultiplegenomes.RAST.CDS.3953, Aeromonas_bestiarum_S24_bc24__testmultiplegenomes.RAST.CDS.2437, Aeromonas_bestiarum_S24_bc24__testmultiplegenomes.RAST.CDS.570, Aeromonas_bestiarum_S24_bc24__testmultiplegenomes.RAST.CDS.2620, Aeromonas_bestiarum_S24_bc24__testmultiplegenomes.RAST.CDS.1613, Aeromonas_bestiarum_S24_bc24__testmultiplegenomes.RAST.CDS.2879, Aeromonas_bestiarum_S24_bc24__testmultiplegenomes.RAST.CDS.1610, Aeromonas_bestiarum_S24_bc24__testmultiplegenomes.RAST.CDS.1596, Aeromonas_bestiarum_S24_bc24__testmultiplegenomes.RAST.CDS.3583